DNA replication in Saccharomyces cerevisiae RM11-1a

Class: Genetic information processing. Proteins placed by automatic annotation (unreviewed entries).

Member: ribonucleoside-diphosphate reductase (EC 1.17.4.1). Genes: SCRG_04545 (B3LRI7), SCRG_05242 (B3LTR9)
  a 2'-deoxyribonucleoside 5'-diphosphate + [thioredoxin]-disulfide + H2O = a ribonucleoside 5'-diphosphate + [thioredoxin]-dithiol [RHEA:23252]
